Integrin signaling - Tuber melanosporum
KEGG pathway tml04518
Organism: Tuber melanosporum (Eukaryotes > Fungi > Ascomycetes > Pezizomycetes)
The steps and any description are KEGG's general ones. This genome's genes are matched to them by orthology.

## Genes
* GSTUM_00009261001: hypothetical protein [K05760]
* GSTUM_00003067001: hypothetical protein [K04392]
* GSTUM_00005149001: hypothetical protein [K03083; EC 2.7.11.26]
* GSTUM_00009121001: hypothetical protein [K07203; EC 2.7.11.1]
